EMBL GEMs Salegentibacter holothuriorum DSM 23405: TCA cycle
Organism: Salegentibacter holothuriorum DSM 23405
3 reactions and 5 genes.
The model file names no subsystems; reactions are grouped by the subsystem or pathway that their identifiers have in BiGG, VMH, KEGG or MetaCyc, so a group may be only a fragment of its pathway.

1. Pyruvate carboxylase (PC), EC 6.4.1.1
   ATP + Bicarbonate + Pyruvate -> ADP + H+ + Oxaloacetate + Phosphate  (cytosol)
   Genes: WP_079718896.1 or WP_079721292.1

2. Pyruvate dehydrogenase (dihydrolipoamide dehydrogenase) reversible (PDHcr), EC 1.8.1.4
   NAD+ + Dihydrolipoamide -> H+ + NADH + Lipoamide  (cytosol)
   Genes: WP_079721994.1 or WP_079722048.1

3. Oxoglutarate dehydrogenase (lipoamide) (AKGDa), EC 1.2.4.2
   2-Oxoglutarate + H+ + Lipoamide <-> CO2 + S Succinyldihydrolipoamide  (cytosol)
   Genes: WP_079720617.1